GMP biosynthesis in Pelagomonas calceolata

Class: Purine metabolism. Proteins placed by automatic annotation (unreviewed entries).

Other members. Genes: PECAL_2P03270 (A0A8J2S838)
